# Folate biosynthesis - Abyssibius alkaniclasticus
KEGG pathway aalk00790
Organism: Abyssibius alkaniclasticus (Prokaryotes > Bacteria > Alphaproteobacteria > Abyssibius)
Projected from a reference pathway through KEGG orthologs, so not all of it need apply to this organism.
Only part of this genome's gene assignments is listed here.
Class: Metabolism > Metabolism of cofactors and vitamins

## Molybdenum cofactor biosynthesis, GTP => molybdenum cofactor (module M00880, partly present)
Step 1: GTP => (8S)-3',8-Cyclo-7,8-dihydroguanosine 5'-triphosphate. GTP + S-Adenosyl-L-methionine + Reduced acceptor <=> (8S)-3',8-Cyclo-7,8-dihydroguanosine 5'-triphosphate + 5'-Deoxyadenosine + L-Methionine + Acceptor (R09394, EC 4.1.99.22). Catalysed by GTP 3',8-cyclase: moaA (LGT41_0014535).
Step 2: (8S)-3',8-Cyclo-7,8-dihydroguanosine 5'-triphosphate => Precursor Z. (8S)-3',8-Cyclo-7,8-dihydroguanosine 5'-triphosphate + H2O <=> Precursor Z + Diphosphate (R11372, EC 4.6.1.17). Catalysed by cyclic pyranopterin monophosphate synthase: moaC (LGT41_0012970).
Step 3: Precursor Z => Molybdopterin. Precursor Z + 2 Thiocarboxy-[sulfur-carrier protein] <=> Molybdopterin + 2 Sulfur-carrier protein (R09395, EC 2.8.1.12). Catalysed by molybdopterin synthase catalytic subunit: LGT41_0002375.
Step 4: Molybdopterin => Adenylated molybdopterin. ATP + Molybdopterin <=> Diphosphate + Adenylated molybdopterin (R09726, EC 2.7.7.75). Catalysed by molybdopterin adenylyltransferase: moaB (LGT41_0005910).
Step 5: Adenylated molybdopterin => Molybdoenzyme molybdenum cofactor. Reaction R09735.

## Further reactions
- GTP => Formamidopyrimidine nucleoside triphosphate. GTP + H2O <=> Formamidopyrimidine nucleoside triphosphate (R00428, EC 3.5.4.16). Catalysed by GTP cyclohydrolase IB: folE2 (LGT41_0009535).
- Formamidopyrimidine nucleoside triphosphate => 2,5-Diaminopyrimidine nucleoside triphosphate. Formamidopyrimidine nucleoside triphosphate + H2O <=> 2,5-Diaminopyrimidine nucleoside triphosphate + Formate (R05046, EC 3.5.4.16). Catalysed by GTP cyclohydrolase IB: folE2.
- 2,5-Diaminopyrimidine nucleoside triphosphate <=> 2,5-Diamino-6-(5'-triphosphoryl-3',4'-trihydroxy-2'-oxopentyl)-amino-4-oxopyrimidine (R05048, EC 3.5.4.16). Catalysed by GTP cyclohydrolase IB: folE2.
- 2,5-Diamino-6-(5'-triphosphoryl-3',4'-trihydroxy-2'-oxopentyl)-amino-4-oxopyrimidine => 7,8-Dihydroneopterin 3'-triphosphate. 7,8-Dihydroneopterin 3'-triphosphate + H2O <=> 2,5-Diamino-6-(5'-triphosphoryl-3',4'-trihydroxy-2'-oxopentyl)-amino-4-oxopyrimidine (R04639, EC 3.5.4.16). Catalysed by GTP cyclohydrolase IB: folE2.
- 7,8-Dihydroneopterin => 6-(Hydroxymethyl)-7,8-dihydropterin. 7,8-Dihydroneopterin <=> Glycolaldehyde + 6-(Hydroxymethyl)-7,8-dihydropterin (R03504, EC 4.1.2.25). Catalysed by 7,8-dihydroneopterin aldolase/epimerase/oxygenase: LGT41_0015205.
- 6-(Hydroxymethyl)-7,8-dihydropterin => 6-Hydroxymethyl-7,8-dihydropterin diphosphate. ATP + 6-(Hydroxymethyl)-7,8-dihydropterin <=> AMP + 6-Hydroxymethyl-7,8-dihydropterin diphosphate (R03503, EC 2.7.6.3). Catalysed by 2-amino-4-hydroxy-6-hydroxymethyldihydropteridine diphosphokinase: folK (LGT41_0000550).
- 6-(Hydroxymethyl)-7,8-dihydropterin => Dihydropteroate. 6-(Hydroxymethyl)-7,8-dihydropterin + 4-Aminobenzoate <=> Dihydropteroate + H2O (R03066, EC 2.5.1.15). Catalysed by dihydropteroate synthase: folP (LGT41_0015195).
- 6-Hydroxymethyl-7,8-dihydropterin diphosphate => Dihydropteroate. 6-Hydroxymethyl-7,8-dihydropterin diphosphate + 4-Aminobenzoate <=> Diphosphate + Dihydropteroate (R03067, EC 2.5.1.15). Catalysed by dihydropteroate synthase: folP.
- GTP => 2,5-Diamino-6-(5-phospho-D-ribosylamino)pyrimidin-4(3H)-one. GTP + 4 H2O <=> Formate + 2,5-Diamino-6-(5-phospho-D-ribosylamino)pyrimidin-4(3H)-one + 2 Orthophosphate (R00425, EC 3.5.4.25). Catalysed by GTP cyclohydrolase II: ribA (LGT41_0004410); 3,4-dihydroxy 2-butanone 4-phosphate synthase / GTP cyclohydrolase II: ribB (LGT41_0009390).
- 7,8-Dihydroneopterin => 7,8-Dihydroxanthopterin. 7,8-Dihydroneopterin + Oxygen <=> 7,8-Dihydroxanthopterin + Formate + Glycolaldehyde (R11037, EC 1.13.11.81). Catalysed by 7,8-dihydroneopterin aldolase/epimerase/oxygenase: LGT41_0015205.
- 7,8-Dihydroneopterin <=> 7,8-Dihydromonapterin (R11073, EC 5.1.99.8). Catalysed by 7,8-dihydroneopterin aldolase/epimerase/oxygenase: LGT41_0015205.
- 4a-Hydroxytetrahydrobiopterin => Dihydrobiopterin. 4a-Hydroxytetrahydrobiopterin <=> Dihydrobiopterin + H2O (R04734, EC 4.2.1.96). Catalysed by 4a-hydroxytetrahydrobiopterin dehydratase: LGT41_0005810.
- Molybdoenzyme molybdenum cofactor => Guanylyl molybdenum cofactor. Molybdoenzyme molybdenum cofactor + GTP <=> Guanylyl molybdenum cofactor + Diphosphate (R11581, EC 2.7.7.77). Catalysed by molybdenum cofactor guanylyltransferase: mobA (LGT41_0000790).
